Lipoate biosynthesis in Candidate division WOR-3 bacterium

Genome GCA_020341755.1 (Other_Bacteria); 3 of 3 orthologous groups present.

- LipA, Lipoate synthase (COG0320; EC 2.8.1.8): JSW02_03870 (UCC12676.1, 294 aa)
  [[Fe-S] cluster scaffold protein carrying a second [4Fe-4S](2+) cluster] + N(6)-octanoyl-L-lysyl-[protein] + 2 oxidized [2Fe-2S]-[ferredoxin] + 2 S-adenosyl-L-methionine + 4 H(+) = [[Fe-S] cluster scaffold protein] + N(6)-[(R)-dihydrolipoyl]-L-lysyl-[protein] + 4 Fe(3+) + 2 hydrogen sulfide + 2 5'-deoxyadenosine + 2 L-methionine + 2 reduced [2Fe-2S]-[ferredoxin]
- LipB, Lipoate-protein ligase B (COG0321; EC 2.3.1.181): JSW02_03875 (UCC12677.1, 219 aa)
  octanoyl-[ACP] + L-lysyl-[protein] = N(6)-octanoyl-L-lysyl-[protein] + holo-[ACP] + H(+)
- LplA, Lipoate-protein ligase A (COG0095; EC 6.3.1.20): JSW02_08800 (UCC11439.1, 351 aa)
  L-lysyl-[lipoyl-carrier protein] + (R)-lipoate + ATP = N(6)-[(R)-lipoyl]-L-lysyl-[lipoyl-carrier protein] + AMP + diphosphate + H(+)
